# Mismatch repair - Tenericutes bacterium MZ-XQ
KEGG pathway tbz03430
Organism: Tenericutes bacterium MZ-XQ (Prokaryotes > Bacteria > Mycoplasmatota > unclassified Tenericutes)
Derived from the reference map by orthology, which does not show that the pathway is active here.
Class: Genetic Information Processing > Replication and repair

[Genes]
- BK011_04095: DNA mismatch repair protein MutS [K03555]
- BK011_05470: hypothetical protein [K07456]
- BK011_04090: hypothetical protein [K03572]
- BK011_00270: hypothetical protein [K03657; EC 5.6.2.4]
- BK011_00275: hypothetical protein [K03657; EC 5.6.2.4]
- BK011_03040: exodeoxyribonuclease VII large subunit [K03601; EC 3.1.11.6]
- BK011_03035: exodeoxyribonuclease VII small subunit [K03602; EC 3.1.11.6]
- BK011_01605: single-stranded DNA-binding protein [K03111]
- BK011_05700: single-stranded DNA-binding protein [K03111]
- BK011_04855: hypothetical protein [K02337; EC 2.7.7.7]
- BK011_07320: hypothetical protein [K03763; EC 2.7.7.7]
- BK011_00010: DNA polymerase III subunit beta [K02338; EC 2.7.7.7]
- BK011_10400: hypothetical protein [K02343; EC 2.7.7.7]
- BK011_04175: DNA polymerase III subunit delta [K02340; EC 2.7.7.7]
- BK011_01305: hypothetical protein [K02341; EC 2.7.7.7]
- BK011_04170: hypothetical protein [K02342; EC 2.7.7.7]
- ligA (BK011_00280): DNA ligase (NAD(+)) LigA [K01972; EC 6.5.1.2]
